Organism: Glycine max
Source: MapMan bin assignment (PLAZA 5.0)

Genes assigned to this bin (3):
- Glyma.17G081125
- LOC100783829 (60S ribosomal export protein NMD3)
- LOC100799026 (60S ribosomal export protein NMD3)

MapMan bin: Protein biosynthesis > ribosome biogenesis > large ribosomal subunit (LSU) > LSU processome > pre-60S ribosomal subunit nuclear export > export factor (NMD3)
Identifier: 17.1.2.2.2.5
Parent bin: Protein biosynthesis > ribosome biogenesis > large ribosomal subunit (LSU) > LSU processome > pre-60S ribosomal subunit nuclear export
